Burkholderia cepacia ATCC 25416 UCB 717

Carbohydrate-active enzymes of this genome, by CAZy family (locus or protein name [GenBank protein]).
Taxonomy ID: 983594
Lineage: cellular organisms; Bacteria; Pseudomonadati; Pseudomonadota; Betaproteobacteria; Burkholderiales; Burkholderiaceae; Burkholderia; Burkholderia cepacia complex; Burkholderia cepacia
Glycoside Hydrolases (GH) in 60 proteins; GlycosylTransferases (GT) in 72 proteins; Polysaccharide Lyases (PL) in 1 proteins; Carbohydrate Esterases (CE) in 6 proteins; Auxiliary Activitys (AA) in 2 proteins; Carbohydrate-Binding Modules (CBM) in 15 proteins

GH2 (2): APZ15_33810 [ALK22877.1]; APZ15_17950 [ALK19774.1]
GH3 (3): APZ15_18030 [ALK19790.1]; APZ15_17365 [ALK19426.1]; APZ15_09400 [ALK17993.1]
GH8 (1): APZ15_10735 [ALK18243.1]
GH13 (2): APZ15_36475 [ALK23336.1]; APZ15_36450 [ALK23331.1]
GH15 (1): APZ15_16970 [ALK19360.1]
GH18 (1): APZ15_34480 [ALK22995.1]
GH18+CBM5+CBM5 (1): APZ15_12925 [ALK18637.1]
GH18+CBM73+CBM73 (1): APZ15_24280 [ALK20921.1]
GH19 (2): APZ15_12365 [ALK18536.1]; APZ15_12025 [ALK18474.1]
GH20 (1): APZ15_01965 [ALK16673.1]
GH23 (5): APZ15_08435 [ALK17822.1]; APZ15_03075 [ALK16876.1]; APZ15_24295 [ALK20924.1]; APZ15_38220 [ALK23754.1]; APZ15_22320 [ALK20570.1]
GH23+CBM50+CBM50 (1): APZ15_10145 [ALK18133.1]
GH24 (1): APZ15_30975 [ALK22118.1]
GH28 (2): APZ15_38180 [ALK23794.1]; APZ15_38035 [ALK23722.1]
GH31 (1): APZ15_18240 [ALK19829.1]
GH32 (1): APZ15_17610 [ALK19713.1]
GH37 (1): APZ15_28630 (TreA) [ALK21699.1]
GH39 (1): APZ15_17990 [ALK19782.1]
GH42 (2): APZ15_38085 [ALK23732.1]; APZ15_24650 [ALK20985.1]
GH53 (1): APZ15_38095 [ALK23793.1]
GH68 (1): APZ15_17605 [ALK19712.1]
GH73 (2): APZ15_02985 (FlgJ) [ALK16859.1]; APZ15_32930 [ALK22722.1]
GH77 (1): APZ15_36470 [ALK23335.1]
GH92 (4): APZ15_33805 [ALK22876.1]; APZ15_26085 [ALK21242.1]; APZ15_18810 [ALK19932.1]; APZ15_26080 [ALK21241.1]
GH102 (1): APZ15_06245 [ALK19540.1]
GH103 (1): APZ15_08980 [ALK17918.1]
GH104 (2): APZ15_21575 [ALK20440.1]; APZ15_15480 [ALK19089.1]
GH114 (1): APZ15_32785 [ALK22697.1]
GH176 (1): APZ15_28280 [ALK21634.1]
GHnc (6): APZ15_10595 [ALK18217.1]; APZ15_04260 [ALK17083.1]; APZ15_37640 [ALK23650.1]; APZ15_37630 [ALK23648.1]; APZ15_16795 [ALK19325.1]; APZ15_14420 [ALK18901.1]
GHnc+GH13 (1): APZ15_36445 [ALK23330.1]
GT1 (3): APZ15_27410 [ALK21474.1]; APZ15_20630 [ALK20271.1]; APZ15_13695 [ALK18767.1]
GT2 (15): APZ15_08155 [ALK17772.1]; APZ15_08120 [ALK17765.1]; APZ15_16890 [ALK19344.1]; APZ15_10760 [ALK19602.1]; APZ15_14255 [ALK18868.1]; APZ15_19040 [ALK19973.1]; APZ15_18590 [ALK19893.1]; APZ15_24205 [ALK20907.1]; APZ15_20135 [ALK20178.1]; APZ15_35345 [ALK23146.1]; APZ15_19050 [ALK19975.1]; APZ15_27420 [ALK21476.1]; APZ15_08090 [ALK17759.1]; APZ15_16895 [ALK19345.1]; APZ15_01645 [ALK16615.1]
GT2+GH26 (1): APZ15_28690 [ALK21711.1]
GT2+GT2 (1): APZ15_07495 [ALK17656.1]
GT4 (15): APZ15_26270 [ALK21273.1]; APZ15_17975 [ALK19779.1]; APZ15_04805 [ALK17175.1]; APZ15_09525 [ALK18014.1]; APZ15_16690 [ALK19305.1]; APZ15_20115 [ALK20174.1]; APZ15_08150 [ALK17771.1]; APZ15_25605 [ALK21154.1]; APZ15_27970 [ALK21580.1]; APZ15_20120 [ALK20175.1]; APZ15_18005 [ALK19785.1]; APZ15_29855 [ALK21921.1]; APZ15_17980 [ALK19780.1]; APZ15_07435 [ALK17644.1]; APZ15_14380 [ALK18893.1]
GT4+GT2 (1): APZ15_07460 [ALK17649.1]
GT4+GT4 (1): APZ15_19390 [ALK20039.1]
GT9 (5): APZ15_08205 [ALK17779.1]; APZ15_16905 [ALK19347.1]; APZ15_08610 [ALK17852.1]; APZ15_01065 [ALK16509.1]; APZ15_16910 [ALK19348.1]
GT19 (1): APZ15_15000 [ALK19008.1]
GT20 (3): APZ15_17230 [ALK19403.1]; APZ15_31435 [ALK22206.1]; APZ15_09515 [ALK18012.1]
GT21 (2): APZ15_22415 [ALK22455.1]; APZ15_09570 [ALK18023.1]
GT28 (2): APZ15_27350 [ALK21463.1]; APZ15_06370 [ALK17452.1]
GT30 (1): APZ15_08215 [ALK17781.1]
GT41 (1): APZ15_04745 [ALK17163.1]
GT51 (8): APZ15_06625 [ALK17501.1]; APZ15_23665 [ALK20810.1]; APZ15_05530 [ALK17303.1]; APZ15_22260 [ALK20559.1]; APZ15_22810 [ALK20656.1]; APZ15_14705 [ALK18952.1]; APZ15_32000 [ALK22621.1]; APZ15_30340 [ALK22009.1]
GT83 (1): APZ15_14240 [ALK18865.1]
GT84+GH189+GH94 (1): APZ15_35770 [ALK23219.1]
GT107+GT107 (1): APZ15_07430 [ALK19560.1]
GT119 (2): APZ15_06365 [ALK17451.1]; APZ15_03485 [ALK16954.1]
GT121 (1): APZ15_16900 [ALK19346.1]
GTnc (3): APZ15_08100 [ALK17761.1]; APZ15_20130 [ALK20177.1]; APZ15_08080 [ALK17757.1]
GTnc+GT2 (1): APZ15_07465 [ALK17650.1]
PL5 (1): APZ15_34640 (fragment) [ALK23025.1]
CE4 (2): APZ15_14800 [ALK18971.1]; APZ15_01690 [ALK16621.1]
CE4+GH153 (1): APZ15_18585 [ALK19892.1]
CE9 (1): APZ15_01985 [ALK16677.1]
CE11 (2): APZ15_07530 [ALK17662.1]; APZ15_06405 [ALK17459.1]
AA10 (1): APZ15_34470 [ALK23561.1]
AA10+CBM5 (1): APZ15_24285 [ALK20922.1]
CBM5 (1): APZ15_24270 [ALK22483.1]
CBM32 (1): APZ15_27460 [ALK21484.1]
CBM48+GH13 (3): APZ15_36455 [ALK23332.1]; APZ15_36465 [ALK23334.1]; APZ15_36460 [ALK23333.1]
CBM50 (6): APZ15_14355 [ALK18888.1]; APZ15_14060 [ALK18830.1]; APZ15_19730 [ALK20102.1]; APZ15_30085 [ALK21960.1]; APZ15_10300 [ALK18162.1]; APZ15_30440 [ALK22027.1]